MapMan bin: lipid metabolism > Phospholipid synthesis > 1-acylglycerol-3-phosphate O-acyltransferase
Species: Eucalyptus grandis
Database: MapMan bin assignment (MapMan 3, Phytozome 201)
Identifier: 11.3.1
Parent bin: lipid metabolism > Phospholipid synthesis

Genes assigned to this bin (3):
- LOC104421525 (1-acyl-sn-glycerol-3-phosphate acyltransferase 2)
- EUGRSUZ_G01886
- EUGRSUZ_G00474
